Pathway: Polycyclic aromatic hydrocarbon degradation - Mycolicibacterium frederiksbergense
KEGG pathway mfre00624
Organism: Mycolicibacterium frederiksbergense (Prokaryotes > Bacteria > Actinomycetota > Mycolicibacterium)
The steps and any description are KEGG's general ones. This genome's genes are matched to them by orthology.
Only part of this genome's gene assignments is listed here.
Class: Metabolism > Xenobiotics biodegradation and metabolism

## Phthalate degradation, phthalate => protocatechuate (module M00636, complete in this genome)
1. Phthalate => Phthalate 3,4-cis-dihydrodiol. Phthalate + Oxygen + NADH + H+ <=> Phthalate 3,4-cis-dihydrodiol + NAD+ (R09227, EC 1.14.12.-). Catalysed by phthalate 3,4-dioxygenase subunit alpha: EXE63_07000; phthalate 3,4-dioxygenase ferredoxin reductase component: EXE63_02900.
2. Phthalate 3,4-cis-dihydrodiol => 3,4-Dihydroxyphthalate. Phthalate 3,4-cis-dihydrodiol + NAD+ <=> 3,4-Dihydroxyphthalate + NADH + H+ (R09228, EC 1.3.1.-). Catalysed by phthalate 3,4-cis-dihydrodiol dehydrogenase: hcaB (EXE63_06985).
3. 3,4-Dihydroxyphthalate => 3,4-Dihydroxybenzoate. Reaction R01634.

## Further reactions
3,4-Dihydroxybenzoate => 3-Carboxy-cis,cis-muconate. 3,4-Dihydroxybenzoate + Oxygen <=> 3-Carboxy-cis,cis-muconate (R01631, EC 1.13.11.3). Catalysed by protocatechuate 3,4-dioxygenase, beta subunit: pcaH (EXE63_02050), pcaH (EXE63_02280), pcaH (EXE63_06630).
Fluorene => Fluoren-9-ol. Fluorene + Oxygen + NADH + H+ <=> Fluoren-9-ol + NAD+ + H2O (R05422, EC 1.14.12.-). Catalysed by dibenzofuran dioxygenase subunit beta: EXE63_01920.
Fluoren-9-one => 1-Hydro-1,1a-dihydroxy-9-fluorenone. Fluoren-9-one + Oxygen + H+ + NADH <=> 1-Hydro-1,1a-dihydroxy-9-fluorenone + NAD+ (R07799, EC 1.14.12.-). Catalysed by dibenzofuran dioxygenase subunit beta: EXE63_01920.
(+)-cis-3,4-Dihydrophenanthrene-3,4-diol => Phenanthrene-3,4-diol. (+)-cis-3,4-Dihydrophenanthrene-3,4-diol + NAD+ <=> Phenanthrene-3,4-diol + NADH + H+ (R04151, EC 1.3.1.49). Catalysed by cis-3,4-dihydrophenanthrene-3,4-diol dehydrogenase: hcaB (EXE63_06695).

## Modules complete in this genome
Phthalate degradation, phthalate => protocatechuate (M00636)
